Streptococcus thermophilus CBC-S77: transport reactions

Source: Streptococcus_thermophilus_CBC_S77_PGDB

Reactions:
- ATP [in] + thiosulfate [out] + H2O [in] => ADP [in] + phosphate [in] + thiosulfate [in] + H+ [in] (EC 7.3.2.3; ABC-7-RXN)
   enzyme: SkfA peptide export ATP-binding protein SkfE, encoded by skfE (NDNNOAAD_01072)
- ATP [in] + sulfate [out] + H2O [in] => ADP [in] + sulfate [in] + phosphate [in] + H+ [in] (EC 7.3.2.3; ABC-70-RXN)
   enzyme: SkfA peptide export ATP-binding protein SkfE, encoded by skfE (NDNNOAAD_01072)
- an [HPr protein]-Nπ-phospho-L-histidine [in] + α-D-mannopyranose [out] => α-D-mannopyranose 6-phosphate [in] + an [HPr]-L-histidine [in] (EC 2.7.1.191; RXN-15164)
   enzyme: PTS system mannose-specific EIIAB component, encoded by manX (NDNNOAAD_01399)
- an [HPr protein]-Nπ-phospho-L-histidine [in] + D-mannose [out] => D-mannose 6-phosphate [in] + an [HPr]-L-histidine [in] (EC 2.7.1.191; RXN-15087)
   enzyme: PTS system mannose-specific EIIAB component, encoded by manX (NDNNOAAD_01399)
- an [HPr protein]-Nπ-phospho-L-histidine [in] + aldehydo-D-mannose [out] => aldehydo-D-mannose 6-phosphate [in] + an [HPr]-L-histidine [in] (EC 2.7.1.191; RXN-15162)
   enzyme: PTS system mannose-specific EIIAB component, encoded by manX (NDNNOAAD_01399)
- an [HPr protein]-Nπ-phospho-L-histidine [in] + β-D-mannopyranose [out] => β-D-mannopyranose 6-phosphate [in] + an [HPr]-L-histidine [in] (EC 2.7.1.191; RXN-15165)
   enzyme: PTS system mannose-specific EIIAB component, encoded by manX (NDNNOAAD_01399)
- an [HPr protein]-Nπ-phospho-L-histidine [in] + D-glucosamine [out] => D-glucosamine 6-phosphate [in] + an [HPr]-L-histidine [in] (EC 2.7.1.191; TRANS-RXN-167A)
   enzyme: PTS system mannose-specific EIIAB component, encoded by manX (NDNNOAAD_01399)
- ATP [in] + queuosine [out] + H2O [in] => ADP [in] + phosphate [in] + queuosine [in] + H+ [in] (EC 7.2.2; RXN-21036)
   enzyme: Energy-coupling factor transporter transmembrane protein EcfT, encoded by ecfT_1 (NDNNOAAD_00195), ecfT_2 (NDNNOAAD_00616)
- a type IV effector protein [in] + ATP [in] + H2O [in] => a type IV effector protein [out] + ADP [in] + phosphate [in] + H+ [in] (EC 7.4.2.8; TRANS-RXN-477)
   enzyme: Membrane lipoprotein TmpC, encoded by tmpC (NDNNOAAD_00133)
   enzyme: Membrane lipoprotein TpN32, encoded by NDNNOAAD_01573
- an [HPr protein]-Nπ-phospho-L-histidine [in] + salicin [out] => salicin 6-phosphate [in] + an [HPr]-L-histidine [in] (EC 2.7.1.199; TRANS-RXN-153A)
   enzyme: PTS system glucose-specific EIICBA component, encoded by ptsG_1 (NDNNOAAD_00999)
- an [HPr protein]-Nπ-phospho-L-histidine [in] + D-glucopyranose [out] => D-glucopyranose 6-phosphate [in] + an [HPr]-L-histidine [in] (EC 2.7.1.199; TRANS-RXN-157)
   enzyme: PTS system glucose-specific EIICBA component, encoded by ptsG_1 (NDNNOAAD_00999)
- an [HPr protein]-Nπ-phospho-L-histidine [in] + D-glucose [out] => D-glucose 6-phosphate [in] + an [HPr]-L-histidine [in] (EC 2.7.1.199; RXN-15083)
   enzyme: PTS system glucose-specific EIICBA component, encoded by ptsG_1 (NDNNOAAD_00999)
- an [HPr protein]-Nπ-phospho-L-histidine [in] + aldehydo-D-glucose [out] => aldehydo-D-glucose 6-phosphate [in] + an [HPr]-L-histidine [in] (EC 2.7.1.199; RXN-15143)
   enzyme: PTS system glucose-specific EIICBA component, encoded by ptsG_1 (NDNNOAAD_00999)
- an [HPr protein]-Nπ-phospho-L-histidine [in] + 2-deoxy-D-glucose [out] => an [HPr]-L-histidine [in] + 2-deoxy-D-glucose 6-phosphate [in] (EC 2.7.1.199; TRANS-RXN0-540)
   enzyme: PTS system glucose-specific EIICBA component, encoded by ptsG_1 (NDNNOAAD_00999)
- ATP [in] + phosphate [out] + H2O [in] => ADP [in] + 2 phosphate [in] + H+ [in] (EC 7.3.2.1; ABC-27-RXN)
   enzyme: Phosphate import ATP-binding protein PstB 3, encoded by pstB3_1 (NDNNOAAD_01673), pstB3_2 (NDNNOAAD_01674)
- arsenate [out] + ATP [in] + H2O [in] => arsenate [in] + ADP [in] + phosphate [in] + H+ [in] (EC 7.3.2.1; RXN-22326)
   enzyme: Phosphate import ATP-binding protein PstB 3, encoded by pstB3_1 (NDNNOAAD_01673), pstB3_2 (NDNNOAAD_01674)
- ATP [in] + putrescine [out] + H2O [in] => ADP [in] + phosphate [in] + putrescine [in] + H+ [in] (EC 7.6.2.11, 7.6.2.16; ABC-25-RXN)
   enzyme: Spermidine/putrescine import ATP-binding protein PotA, encoded by potA (NDNNOAAD_00881)
- ATP [in] + spermidine [out] + H2O [in] => ADP [in] + phosphate [in] + spermidine [in] + H+ [in] (EC 7.6.2.11; ABC-24-RXN)
   enzyme: Spermidine/putrescine import ATP-binding protein PotA, encoded by potA (NDNNOAAD_00881)
- a polyamine [out] + H2O [in] + ATP [in] => a polyamine [in] + phosphate [in] + ADP [in] + H+ [in] (EC 7.6.2.11; 3.6.3.31-RXN)
   enzyme: Spermidine/putrescine import ATP-binding protein PotA, encoded by potA (NDNNOAAD_00881)
- D-allose + ATP [in] + H2O [in] => D-allose + ADP [in] + phosphate [in] + H+ [in] (EC 7.5.2.8; ABC-42-RXN)
   enzyme: Galactose/methyl galactoside import ATP-binding protein MglA, encoded by mglA (NDNNOAAD_00132)
- β-D-GlcNAc-(1→4)-Mur2Ac(oyl-L-Ala-γ-D-Glu-DAP-D-Ala-D-Ala)-PP-Und [in] + H+ [out] => β-D-GlcNAc-(1→4)-Mur2Ac(oyl-L-Ala-γ-D-Glu-DAP-D-Ala-D-Ala)-PP-Und [out] + H+ [in] (TRANS-RXN0-286)
   enzyme: Lipid II flippase MurJ, encoded by murJ (NDNNOAAD_01382)
- Ca2+ [in] + ATP [in] + H2O [in] => Ca2+ [out] + ADP [in] + phosphate [in] + H+ [in] (EC 7.2.2.10; TRANS-RXN-194)
   enzyme: Calcium-transporting ATPase 1, encoded by yoaB (NDNNOAAD_00030), NDNNOAAD_00272
- a polyisoprenyl-teichoic acid [in] + H2O [in] + ATP [in] => a polyisoprenyl-teichoic acid [out] + phosphate [in] + ADP [in] + H+ [in] (EC 7.5.2.4; 3.6.3.40-RXN)
   enzyme: Teichoic acids export ATP-binding protein TagH, encoded by tagH_2 (NDNNOAAD_01730), tagH_1 (NDNNOAAD_00324)
- (2-Glc-Rib-ol)n-Rib-ol-P-Gro-P-ManNAc-GlcNAc-PP-undecaprenol [in] + ATP [in] + H2O [in] => (2-Glc-Rib-ol)n-Rib-ol-P-Gro-P-ManNAc-GlcNAc-PP-undecaprenol [out] + ADP [in] + phosphate [in] + H+ [in] (EC 7.5.2.4; RXN-18029)
   enzyme: Teichoic acids export ATP-binding protein TagH, encoded by tagH_2 (NDNNOAAD_01730), tagH_1 (NDNNOAAD_00324)
- [(2-Glc)-Gro-P]n-Gro-P-ManNAc-GlcNAc-PP-undecaprenol [in] + ATP [in] + H2O [in] => [(2-Glc)-Gro-P]n-Gro-P-ManNAc-GlcNAc-PP-undecaprenol [out] + ADP [in] + phosphate [in] + H+ [in] (EC 7.5.2.4; RXN-18028)
   enzyme: Teichoic acids export ATP-binding protein TagH, encoded by tagH_2 (NDNNOAAD_01730), tagH_1 (NDNNOAAD_00324)
- [2-(βGlcNac)-Rib-ol-P]n-[2-(αGlcNac)-Rib-ol-P]-Gro-P-Gro-P-ManNAc-GlcNAc-PP-undecaprenol [in] + ATP [in] + H2O [in] => [2-(βGlcNac)-Rib-ol-P]n-[2-(αGlcNac)-Rib-ol-P]-Gro-P-Gro-P-ManNAc-GlcNAc-PP-undecaprenol [out] + ADP [in] + phosphate [in] + H+ [in] (EC 7.5.2.4; TRANS-RXN-314)
   enzyme: Teichoic acids export ATP-binding protein TagH, encoded by tagH_2 (NDNNOAAD_01730), tagH_1 (NDNNOAAD_00324)
- a polyisoprenyl-minor wall teichoic acid (B. subtilis 168) [in] + ATP [in] + H2O [in] => a polyisoprenyl-minor wall teichoic acid (B. subtilis 168) [out] + ADP [in] + phosphate [in] + H+ [in] (EC 7.5.2.4; TRANS-RXN-321)
   enzyme: Teichoic acids export ATP-binding protein TagH, encoded by tagH_2 (NDNNOAAD_01730), tagH_1 (NDNNOAAD_00324)
- Fe2+ [out] + GTP [in] + H2O [in] => Fe2+ [in] + GDP [in] + phosphate [in] + H+ [in] (TRANS-RXN-424)
   enzyme: Fe(2+) transporter FeoB, encoded by feoB (NDNNOAAD_01021)
